Prephenate biosynthesis in Aspergillus eucalypticola CBS 122712

Class: Metabolic intermediate biosynthesis. Proteins placed by automatic annotation (unreviewed entries).

Sub-pathway: prephenate from chorismate
Step 1 of 1: chorismate mutase (EC 5.4.99.5). Genes: BO83DRAFT_344703 (A0A317UVZ6)
  chorismate = prephenate [RHEA:13897]
